Nitrogen metabolism - Xenorhabdus taiwanensis
KEGG pathway xta00910
Organism: Xenorhabdus taiwanensis (Prokaryotes > Bacteria > Enterobacteria > Xenorhabdus)
Derived from the reference map by orthology, which does not show that the pathway is active here.
Only part of this genome's gene assignments is listed here.
Class: Metabolism > Energy metabolism

[Reactions]
- Ammonia => L-Glutamine. ATP + L-Glutamate + Ammonia <=> ADP + Orthophosphate + L-Glutamine (R00253, EC 6.3.1.2). Catalysed by glutamine synthetase: glnA (TCT1_01390).
- L-Glutamate <=> Ammonia. L-Glutamate + NADP+ + H2O <=> 2-Oxoglutarate + Ammonia + NADPH + H+ (R00248, EC 1.4.1.13, 1.4.1.4). Catalysed by glutamate dehydrogenase (NADP+): gdhA (TCT1_00670); glutamate synthase (NADPH) large chain: gltB (TCT1_03940).
- L-Glutamine => L-Glutamate. 2 L-Glutamate + NADP+ <=> L-Glutamine + 2-Oxoglutarate + NADPH + H+ (R00114, EC 1.4.1.13). Catalysed by glutamate synthase (NADPH) large chain: gltB.
